Organism: Larimichthys crocea. Proteins placed by automatic annotation (unreviewed entries).

Sub-pathway: (S)-dihydroorotate from bicarbonate
Step 2 of 3: aspartate carbamoyltransferase (EC 2.1.3.2). Genes: D5F01_LYC14471 (A0A6G0I5S2)
  carbamoyl phosphate + L-aspartate = N-carbamoyl-L-aspartate + phosphate + H(+) [RHEA:20013]
Step 2 of 3: aspartate carbamoyltransferase (EC 2.1.3.2); carbamoyl-phosphate synthase (glutamine-hydrolyzing) (EC 6.3.5.5); dihydroorotase (EC 3.5.2.3); carbamoyl-phosphate synthase (ammonia) (EC 6.3.4.16); glutaminase (EC 3.5.1.2). Genes: D5F01_LYC14469 (A0A6G0I531)
  carbamoyl phosphate + L-aspartate = N-carbamoyl-L-aspartate + phosphate + H(+) [RHEA:20013]
  hydrogencarbonate + L-glutamine + 2 ATP + H2O = carbamoyl phosphate + L-glutamate + 2 ADP + phosphate + 2 H(+) [RHEA:18633]
  (S)-dihydroorotate + H2O = N-carbamoyl-L-aspartate + H(+) [RHEA:24296]
  hydrogencarbonate + NH4(+) + 2 ATP = carbamoyl phosphate + 2 ADP + phosphate + 2 H(+) [RHEA:18029]
  L-glutamine + H2O = L-glutamate + NH4(+) [RHEA:15889]

Sub-pathway: orotate from (S)-dihydroorotate (quinone route)
Step 1 of 1: dihydroorotate dehydrogenase (quinone) (EC 1.3.5.2). Genes: D5F01_LYC03820 (A0A6G0J0B1)
  (S)-dihydroorotate + a quinone = orotate + a quinol [RHEA:30187]

Sub-pathway: UMP from orotate
Step 2 of 2: orotidine-5'-phosphate decarboxylase (EC 4.1.1.23). Genes: D5F01_LYC01912 (A0A6G0J723)
  orotidine 5'-phosphate + H(+) = UMP + CO2 [RHEA:11596]

Pathway: UMP biosynthesis via de novo pathway (pyrimidine metabolism) in Larimichthys crocea.
